# Starch and sucrose metabolism - Francisella salimarina
KEGG pathway fsr00500
Organism: Francisella salimarina (Prokaryotes > Bacteria > other Gammaproteobacteria > Francisella)
Genes are placed on KEGG's reference pathway by orthology. The organism may not use every step.
Class: Metabolism > Carbohydrate metabolism

Glycogen biosynthesis, glucose-1P => glycogen/starch (module M00854, complete in this genome)
1) D-Glucose 1-phosphate => UDP-glucose. UTP + D-Glucose 1-phosphate <=> Diphosphate + UDP-glucose (R00289, EC 2.7.7.9). Catalysed by UTP--glucose-1-phosphate uridylyltransferase: galU (KQR59_04135).
2) UDP-glucose => Amylose. Reaction R00292. No gene is listed for this step.
3) From the substrate of step 1: D-Glucose 1-phosphate => ADP-glucose. ATP + D-Glucose 1-phosphate <=> Diphosphate + ADP-glucose (R00948, EC 2.7.7.27). Catalysed by glucose-1-phosphate adenylyltransferase: glgC (KQR59_02530).
4) ADP-glucose => Amylose. ADP-glucose + Amylose <=> ADP + Amylose (R02421, EC 2.4.1.21). Catalysed by starch synthase: glgA (KQR59_02535).
5) Amylose <=> Starch (R02110, EC 2.4.1.18). Catalysed by 1,4-alpha-glucan branching enzyme: glgB (KQR59_02520).

Glycogen degradation, glycogen => glucose-6P (module M00855, complete in this genome)
1) Starch => D-Glucose 1-phosphate. Starch + Orthophosphate <=> Amylose + D-Glucose 1-phosphate (R02111, EC 2.4.1.1). Catalysed by glycogen phosphorylase: glgP (KQR59_02540); 4-alpha-glucanotransferase: malQ (KQR59_02545); pullulanase: pulA (KQR59_02515).
2) D-Glucose 1-phosphate <=> D-Glucose 6-phosphate (R08639, EC 5.4.2.2). Catalysed by phosphoglucomutase: KQR59_02525.

Further reactions
- D-Glucose 1-phosphate => CDP-glucose. CTP + D-Glucose 1-phosphate <=> Diphosphate + CDP-glucose (R00956, EC 2.7.7.33). Catalysed by glucose-1-phosphate cytidylyltransferase: rfbF (KQR59_00250).
- D-Glucose => D-Glucose 6-phosphate. ATP + D-Glucose <=> ADP + D-Glucose 6-phosphate (R00299, EC 2.7.1.2). Catalysed by glucokinase: glk (KQR59_02220); glucokinase: KQR59_03020, KQR59_03025, KQR59_05140.
- alpha,alpha-Trehalose => D-Glucose. alpha,alpha-Trehalose + H2O <=> 2 D-Glucose (R00010, EC 3.2.1.28). Catalysed by alpha,alpha-trehalase: KQR59_06820.
- D-Glucose 6-phosphate <=> D-Fructose 6-phosphate (R00771, EC 5.3.1.9). Catalysed by glucose-6-phosphate isomerase: pgi (KQR59_03325).
- Maltose => D-Glucose. Maltose + H2O <=> 2 D-Glucose (R00028, EC 3.2.1.20). Catalysed by alpha-glucosidase: KQR59_04765.
- Maltose => D-Glucose + Amylose. Amylose + n D-Glucose <=> n Maltose (R05196, EC 2.4.1.25). Catalysed by 4-alpha-glucanotransferase: malQ.
- Sucrose => D-Glucose + D-Fructose. Sucrose + H2O <=> D-Fructose + D-Glucose (R00801, EC 3.2.1.20, 3.2.1.26). Catalysed by alpha-glucosidase: KQR59_04765; beta-fructofuranosidase: KQR59_00185.
- D-Fructose => D-Fructose 6-phosphate. ATP + D-Fructose <=> ADP + D-Fructose 6-phosphate (R00760, EC 2.7.1.4). Catalysed by fructokinase: KQR59_03205.
- Sucrose 6-phosphate => D-Fructose + D-Glucose 6-phosphate. Sucrose 6-phosphate + H2O <=> D-Fructose + D-Glucose 6-phosphate (R03921, EC 3.2.1.26). Catalysed by beta-fructofuranosidase: KQR59_00185.

Compounds on the reference map, across all species
UDP-glucose; D-Glucose; D-Fructose 6-phosphate; Sucrose; D-Glucose 6-phosphate; D-Fructose; D-Glucose 1-phosphate; Cellobiose; Maltose; Isomaltose; Starch; Dextran; GDP-glucose; ADP-glucose; CDP-glucose; beta-D-Glucose 1-phosphate; alpha,alpha'-Trehalose 6-phosphate; Amylose; Dextrin; Cellulose; beta-D-Glucoside; 1,3-beta-D-Glucan; Cyclomaltodextrin; alpha,alpha-Trehalose; alpha-D-Glucose 1,6-bisphosphate; Levanbiose; Cellodextrin; Maltodextrin; Sucrose 6'-phosphate; Maltose 6'-phosphate; (2,1-beta-D-Fructosyl)n; 6-Phospho-beta-D-glucosyl-(1,4)-D-glucose; 3-Ketosucrose; Levan; 1-alpha-D-[(1->4)-alpha-D-Glucosyl](n-1)-alpha-D-glucopyranoside; Sucrose 6-phosphate; alpha-Maltose 1-phosphate

Modules complete in this genome
- Glycogen degradation, glycogen => glucose-6P (M00855)
- Glycogen biosynthesis, glucose-1P => glycogen/starch (M00854)

Related pathways
- Glycolysis / Gluconeogenesis; Amino sugar and nucleotide sugar metabolism
